NAD(+) biosynthesis in Plasmodium vivax Sal-1

Class: Cofactor biosynthesis. Proteins placed by automatic annotation (unreviewed entries).

Sub-pathway: nicotinate D-ribonucleotide from nicotinate
Step 1 of 1: nicotinate phosphoribosyltransferase (EC 6.3.4.21). Genes: PVX_114555 (A5K2C2)
  5-phospho-alpha-D-ribose 1-diphosphate + nicotinate + ATP + H2O = nicotinate beta-D-ribonucleotide + ADP + phosphate + diphosphate [RHEA:36163]

Not placed at a step:
Other members. Genes: PVX_116500 (A5K2W3), PVX_099765 (A5K6Y4)
